Photosynthesis > photophosphorylation > photosystem II > assembly > thylakoid biogenesis factor (CPSFL1)
Allium sativum, MapMan bin assignment (PLAZA 5.0)

Identifier: 1.1.1.3.25
Parent bin: Photosynthesis > photophosphorylation > photosystem II > assembly

Genes assigned to this bin (2):
- Asa3G02285
- Asa7G01767
